# Porphyrin Metabolism (PW451427)

Organism: Escherichia coli (strain B / REL606)
Category: Metabolic
Propagated by homology from PW000936

## Description
The metabolism of porphyrin begins with with glutamic acid being processed by an ATP-driven glutamyl-tRNA synthetase by interacting with hydrogen ion and tRNA(Glu), resulting in amo, pyrophosphate and L-glutamyl-tRNA(Glu) Glutamic acid. Glutamic acid can be obtained as a result of L-glutamate metabolism pathway, glutamate / aspartate : H+ symporter GltP, glutamate:sodium symporter or a glutamate / aspartate ABC transporter . L-glutamyl-tRNA(Glu) Glutamic acid interacts with a NADPH glutamyl-tRNA reductase resulting in a NADP, a tRNA(Glu) and a (S)-4-amino-5-oxopentanoate. This compound interacts with a glutamate-1-semialdehyde aminotransferase resulting a 5-aminolevulinic acid. This compound interacts with a porphobilinogen synthase resulting in a hydrogen ion, water and porphobilinogen. The latter compound interacts with water resulting in hydroxymethylbilane synthase resulting in ammonium, and hydroxymethylbilane. Hydroxymethylbilane can either be dehydrated to produce uroporphyrinogen I or interact with a uroporphyrinogen III synthase resulting in a water molecule and a uroporphyrinogen III. Uroporphyrinogen I interacts with hydrogen ion through a uroporphyrinogen decarboxylase resulting in a carbon dioxide and a coproporphyrinogen I Uroporphyrinogen III can be metabolized into precorrin by interacting with a S-adenosylmethionine through a siroheme synthase resulting in hydrogen ion, an s-adenosylhomocysteine and a precorrin-1. On the other hand, Uroporphyrinogen III interacts with hydrogen ion through a uroporphyrinogen decarboxylase resulting in a carbon dioxide and a Coproporphyrinogen III. Precorrin-1 reacts with a S-adenosylmethionine through a siroheme synthase resulting in a S-adenosylhomocysteine and a Precorrin-2. The latter compound is processed by a NAD dependent uroporphyrin III C-methyltransferase [multifunctional] resulting in a NADH and a sirohydrochlorin. This compound then interacts with Fe 2+ uroporphyrin III C-methyltransferase [multifunctional] resulting in a hydrogen ion and a siroheme. The siroheme is then processed in sulfur metabolism pathway. Uroporphyrinogen III can be processed in anaerobic or aerobic condition. Anaerobic: Uroporphyrinogen III interacts with an oxygen molecule, a hydrogen ion through a coproporphyrinogen III oxidase resulting in water, carbon dioxide and protoporphyrinogen IX. The latter compound then interacts with an 3 oxygen molecule through a protoporphyrinogen oxidase resulting in 3 hydrogen peroxide and a Protoporphyrin IX Aerobic: Uroporphyrinogen III reacts with S-adenosylmethionine through a coproporphyrinogen III dehydrogenase resulting in carbon dioxide, 5-deoxyadenosine, L-methionine and protoporphyrinogen IX. The latter compound interacts with a meanquinone through a protoporphyrinogen oxidase resulting in protoporphyrin IX. The protoporphyrin IX interacts with Fe 2+ through a ferrochelatase resulting in a hydrogen ion and a ferroheme b. The ferroheme b can either be incorporated into the oxidative phosphorylation as a cofactor of the enzymes involved in that pathway or it can interact with hydrogen peroxide through a catalase HPII resulting in a heme D. Heme D can then be incorporated into the oxidative phosphyrlation pathway as a cofactor of the enzymes involved in that pathway. Ferroheme b can also interact with water and a farnesyl pyrophosphate through a heme O synthase resulting in a release of pyrophosphate and heme O. Heme O is then incorporated into the Oxidative phosphorylation pathway.

## Reactions among these elements
1. 8 L-Glutamyl-tRNA(Glu) + 8 NADPH => 8 tRNA(Glu) + 8 NADP + 8 (S)-4-amino-5-oxopentanoate; catalysed by  glutamyl-tRNA reductase
2. 5-Aminolevulinic acid => Porphobilinogen + 2 Water; catalysed by Delta-aminolevulinic acid dehydratase
3. Hydroxymethylbilane => Uroporphyrinogen III + Water; catalysed by Uroporphyrinogen-III synthase
4. Uroporphyrinogen III => Coproporphyrinogen III + 4 Carbon dioxide; catalysed by Uroporphyrinogen decarboxylase, uroporphyrinogen decarboxylase
5. Hydroxymethylbilane => Coproporphyrinogen I
6. Hydroxymethylbilane => Uroporphyrinogen I + Water
7. Uroporphyrinogen I => Coproporphyrinogen I + 4 Carbon dioxide; catalysed by Uroporphyrinogen decarboxylase, uroporphyrinogen decarboxylase
8. Protoporphyrinogen IX + menaquinone-8 => Protoporphyrin IX + Menaquinol 6; catalysed by protoporphyrinogen oxidase
9. Protoporphyrin IX + Fe2+ => 2 Hydrogen Ion + ferroheme b; catalysed by ferrochelatase

## Compounds and other labels in the diagram
(S)-4-amino-5-oxopentanoate; 4Fe-4S; 5'-Deoxyadenosine; 5-Aminolevulinic acid; Ammonium; Coproporphyrinogen I; Coproporphyrinogen III; dipyrromethane; Farnesyl pyrophosphate; ferroheme b; Flavin Mononucleotide; Heme D; Heme O; Hydroxymethylbilane;  L-Glutamate; L-Glutamic acid; L-Glutamyl-tRNA(Glu); L-Methionine; Magnesium; Manganese; Menaquinol 6; menaquinone-8; NAD; NADH; NADP; NADPH; Porphobilinogen; Precorrin-1; Precorrin-2; Precorrin 2; Protoporphyrin IX; Protoporphyrinogen IX; Pyridoxal 5'-phosphate; S-Adenosylhomocysteine; S-Adenosylmethionine; Siroheme; Sirohydrochlorin; tRNA(Glu); Uroporphyrinogen I; Uroporphyrinogen III